# Ribosome - Cedecea neteri SSMD04
KEGG pathway cnt03010
Organism: Cedecea neteri SSMD04 (Prokaryotes > Bacteria > Enterobacteria > Cedecea)
Derived from the reference map by orthology, which does not show that the pathway is active here.
Class: Genetic Information Processing > Translation

Genes:
* JT31_08290: 16S ribosomal RNA [K01977]
* JT31_11200: 16S ribosomal RNA [K01977]
* JT31_11395: 16S ribosomal RNA [K01977]
* JT31_11820: 16S ribosomal RNA [K01977]
* JT31_12405: 16S ribosomal RNA [K01977]
* JT31_14420: 16S ribosomal RNA [K01977]
* JT31_17300: 16S ribosomal RNA [K01977]
* JT31_08275: 23S ribosomal RNA [K01980]
* JT31_11190: 23S ribosomal RNA [K01980]
* JT31_11380: 23S ribosomal RNA [K01980]
* JT31_11810: 23S ribosomal RNA [K01980]
* JT31_12395: 23S ribosomal RNA [K01980]
* JT31_14435: 23S ribosomal RNA [K01980]
* JT31_17310: 23S ribosomal RNA [K01980]
* JT31_08270: 5S ribosomal RNA [K01985]
* JT31_11185: 5S ribosomal RNA [K01985]
* JT31_11375: 5S ribosomal RNA [K01985]
* JT31_11805: 5S ribosomal RNA [K01985]
* JT31_12390: 5S ribosomal RNA [K01985]
* JT31_14440: 5S ribosomal RNA [K01985]
* JT31_14450: 5S ribosomal RNA [K01985]
* JT31_17315: 5S ribosomal RNA [K01985]
* rpsA (JT31_05175): 30S ribosomal protein S1 [K02945]
* JT31_08455: 30S ribosomal protein S2 [K02967]
* JT31_14235: 30S ribosomal protein S3 [K02982]
* JT31_14330: 30S ribosomal protein S4 [K02986]
* JT31_14290: 30S ribosomal protein S5 [K02988]
* rpsF (JT31_10005): 30S ribosomal protein S6 [K02990]
* JT31_14170: 30S ribosomal protein S7 [K02992]
* JT31_14275: 30S ribosomal protein S8 [K02994]
* JT31_14650: 30S ribosomal protein S9 [K02996]
* rpsJ (JT31_14200): 30S ribosomal protein S10 [K02946]
* JT31_14325: 30S ribosomal protein S11 [K02948]
* JT31_14165: 30S ribosomal protein S12 [K02950]
* JT31_14320: 30S ribosomal protein S13 [K02952]
* rpsN (JT31_14270): 30S ribosomal protein S14 [K02954]
* JT31_14915: 30S ribosomal protein S15 [K02956]
* JT31_17220: 30S ribosomal protein S16 [K02959]
* JT31_14250: 30S ribosomal protein S17 [K02961]
* rpsR (JT31_09995): 30S ribosomal protein S18 [K02963]
* JT31_14225: 30S ribosomal protein S19 [K02965]
* rpsT (JT31_09070): 30S ribosomal protein S20 [K02968]
* rpsU (JT31_09465): 30S ribosomal protein S21 [K02970]
* JT31_11315: 50S ribosomal protein L1 [K02863]
* JT31_14220: 50S ribosomal protein L2 [K02886]
* JT31_14205: 50S ribosomal protein L3 [K02906]
* rplD (JT31_14210): 50S ribosomal protein L4 [K02926]
* JT31_14265: 50S ribosomal protein L5 [K02931]
* JT31_14280: 50S ribosomal protein L6 [K02933]
* rplI (JT31_09990): 50S ribosomal protein L9 [K02939]
* rplJ (JT31_11310): 50S ribosomal protein L10 [K02864]
* JT31_11320: 50S ribosomal protein L11 [K02867]
* rplL (JT31_11305): 50S ribosomal protein L7/L12 [K02935]
* JT31_14645: 50S ribosomal protein L13 [K02871]
* JT31_14255: 50S ribosomal protein L14 [K02874]
* JT31_14300: 50S ribosomal protein L15 [K02876]
* JT31_14240: 50S ribosomal protein L16 [K02878]
* rplQ (JT31_14340): 50S ribosomal protein L17 [K02879]
* JT31_14285: 50S ribosomal protein L18 [K02881]
* JT31_17235: 50S ribosomal protein L19 [K02884]
* rplT (JT31_03595): 50S ribosomal protein L20 [K02887]
* rplU (JT31_14810): 50S ribosomal protein L21 [K02888]
* JT31_14230: 50S ribosomal protein L22 [K02890]
* rplW (JT31_14215): 50S ribosomal protein L23 [K02892]
* rplX (JT31_14260): 50S ribosomal protein L24 [K02895]
* JT31_19735: 50S ribosomal protein L25 [K02897]
* rpmA (JT31_14815): 50S ribosomal protein L27 [K02899]
* rpmB (JT31_12205): 50S ribosomal protein L28 [K02902]
* JT31_14245: 50S ribosomal protein L29 [K02904]
* rpmD (JT31_14295): 50S ribosomal protein L30 [K02907]
* rpmE (JT31_11960): 50S ribosomal protein L31 [K02909]
* JT31_18110: 50S ribosomal protein L31 [K02909]
* rpmF (JT31_04325): 50S ribosomal protein L32 [K02911]
* rpmG (JT31_12200): 50S ribosomal protein L33 [K02913]
* JT31_03600: 50S ribosomal protein L35 [K02916]
* JT31_14310: 50S ribosomal protein L36 [K02919]
* rpmJ (JT31_18115): 50S ribosomal protein L36 [K02919]
